Solute transport > channels > MCU calcium uniporter complex > regulator component MICU
Olea europaea, MapMan bin assignment (PLAZA 5.0)

Identifier: 24.3.15.2
Parent bin: Solute transport > channels > MCU calcium uniporter complex

Genes assigned to this bin (1):
- Oeu063503.1
